A KEGG organism pathway
Organism: Parathermosynechococcus lividus (Prokaryotes > Bacteria > Cyanobacteriota > Parathermosynechococcus)
Genes are placed on KEGG's reference pathway by orthology. The organism may not use every step.

## Reactions
* 5-Oxopentanoate <=> Glutarate. 5-Oxopentanoate + NAD+ + H2O <=> Glutarate + NADH + H+ (R02401, EC 1.2.1.20). Catalysed by succinate-semialdehyde dehydrogenase / glutarate-semialdehyde dehydrogenase: BRW62_04380.
* Enzyme N6-(dihydrolipoyl)lysine => Enzyme N6-(lipoyl)lysine. Enzyme N6-(dihydrolipoyl)lysine + NAD+ <=> Enzyme N6-(lipoyl)lysine + NADH + H+ (R07618, EC 1.8.1.4). Catalysed by dihydrolipoyl dehydrogenase: BRW62_07545.

This pathway is Lysine degradation - Parathermosynechococcus lividus.
KEGG pathway slw00310
Class: Metabolism > Amino acid metabolism
